# Vitamin B6 metabolism - Amycolatopsis mediterranei S699
KEGG pathway amm00750
Organism: Amycolatopsis mediterranei S699 (Prokaryotes > Bacteria > Actinomycetota > Amycolatopsis)
Derived from the reference map by orthology, which does not show that the pathway is active here.
Class: Metabolism > Metabolism of cofactors and vitamins

## Reactions
- 2-Oxo-3-hydroxy-4-phosphobutanoate <=> O-Phospho-4-hydroxy-L-threonine. O-Phospho-4-hydroxy-L-threonine + 2-Oxoglutarate <=> 2-Oxo-3-hydroxy-4-phosphobutanoate + L-Glutamate (R05085, EC 2.6.1.52). Catalysed by phosphoserine aminotransferase: serC (AMES_8332).
- Pyridoxine phosphate => Pyridoxal phosphate. Pyridoxine phosphate + Oxygen <=> Hydrogen peroxide + Pyridoxal phosphate (R00278, EC 1.4.3.5). Catalysed by pyridoxamine 5'-phosphate oxidase: pdxH (AMES_0027), pdxH (AMES_8312).
- D-Ribose 5-phosphate + D-Glyceraldehyde 3-phosphate + L-Glutamine => Pyridoxal phosphate. D-Ribose 5-phosphate + D-Glyceraldehyde 3-phosphate + L-Glutamine <=> Pyridoxal phosphate + L-Glutamate + 3 H2O + Orthophosphate (R10089, EC 4.3.3.6). Catalysed by pyridoxal 5'-phosphate synthase pdxS subunit: pdxS (AMES_5251); pyridoxal 5'-phosphate synthase pdxT subunit: pdxT (AMES_5242).
- O-Phospho-4-hydroxy-L-threonine => 4-Hydroxy-L-threonine. O-Phospho-4-hydroxy-L-threonine + H2O <=> 4-Hydroxy-L-threonine + Orthophosphate (R05086, EC 4.2.3.1). Catalysed by threonine synthase: thrC (AMES_6588), thrC (AMES_4548), thrC (AMES_2007), thrC (AMES_7677).
- Pyridoxine <=> Pyridoxal. Pyridoxine + NADP+ <=> Pyridoxal + NADPH + H+ (R01708, EC 1.1.1.65). Catalysed by pyridoxine 4-dehydrogenase: AMES_8004, AMES_6534, AMES_1618, AMES_7762, AMES_3043, AMES_0458.
- Pyridoxine <=> Pyridoxal. Pyridoxine + Oxygen <=> Pyridoxal + Hydrogen peroxide (R01711, EC 1.4.3.5). Catalysed by pyridoxamine 5'-phosphate oxidase: pdxH.
- Pyridoxamine phosphate => Pyridoxal phosphate. Pyridoxamine phosphate + H2O + Oxygen <=> Pyridoxal phosphate + Ammonia + Hydrogen peroxide (R00277, EC 1.4.3.5). Catalysed by pyridoxamine 5'-phosphate oxidase: pdxH.
- Pyridoxamine <=> Pyridoxal. Pyridoxamine + H2O + Oxygen <=> Pyridoxal + Ammonia + Hydrogen peroxide (R01710, EC 1.4.3.5). Catalysed by pyridoxamine 5'-phosphate oxidase: pdxH.

## Modules complete in this genome
- Pyridoxal phosphate biosynthesis, R5P + glyceraldehyde-3P + glutamine => pyridoxal-P (M00916)
